Nitrotoluene degradation in unclassified Ruminococcus (metagenomic species pangenome msp_0445)
Subsystem of Gut microbiome atlas model msp_0445, a genome-scale metabolic model of unclassified Ruminococcus (metagenomic species pangenome msp_0445). It holds 3 reactions.
The model file names no subsystems; reactions are grouped by the subsystem or pathway that their identifiers have in BiGG, VMH, KEGG or MetaCyc, so a group may be only a fragment of its pathway.

- 2 NADPH + 2 H+ + Trinitrotoluene => H2O + 2 NADP + 4-Hydroxylamino-2,6-dinitrotoluene in the cytosol. rxn07804 (EC 1.-.-.-), no gene assigned.
- 2 NADH + 2 H+ + Trinitrotoluene => H2O + 2 NAD + 4-Hydroxylamino-2,6-dinitrotoluene in the cytosol. rxn07807 (EC 1.-.-.-), no gene assigned.
- 2 NADH + 2 H+ + Trinitrotoluene <=> H2O + 2 NAD + 2-Hydroxylamino-4,6-dinitrotoluene in the cytosol. rxn07832 (EC 1.-.-.-), no gene assigned.